RNA biosynthesis > RNA polymerase II-dependent transcription > transcription co-activation > SAGA complex > DUB histone deubiquitinating module > component UBP22
Durio zibethinus, MapMan bin assignment (PLAZA 5.0)

Identifier: 15.3.4.3.2.2
Parent bin: RNA biosynthesis > RNA polymerase II-dependent transcription > transcription co-activation > SAGA complex > DUB histone deubiquitinating module

Genes assigned to this bin (4):
- Duzib150G1444
- Duzib168G0306
- Duzib168G2074
- Duzib187G1206
